Organism: Raineya orbicola. Proteins placed by automatic annotation (unreviewed entries).

Sub-pathway: N-formimidoyl-L-glutamate from L-histidine
Step 2 of 3: urocanate hydratase (EC 4.2.1.49). Genes: Rain11_1816 (A0A2N3ICK8)
  4-imidazolone-5-propanoate = trans-urocanate + H2O [RHEA:13101]

Sub-pathway: L-glutamate from N-formimidoyl-L-glutamate (hydrolase route)
Step 1 of 1: formimidoylglutamase (EC 3.5.3.8). Genes: hutG (Rain11_0096, A0A2N3IKV2)
  N-formimidoyl-L-glutamate + H2O = formamide + L-glutamate [RHEA:22492]

Pathway: L-histidine degradation into L-glutamate (amino-acid degradation) in Raineya orbicola.
